# RNA processing > RNA modification > tRNA methylation > tRNA guanosine-methyltransferase (TRM10)

Organism: Lupinus albus
Source: MapMan bin assignment (PLAZA 5.0)

Genes assigned to this bin (1):
- Lalb_Chr18g0057311

Identifier: 16.5.7.11
Parent bin: RNA processing > RNA modification > tRNA methylation
